# Acarbose and validamycin biosynthesis - Spirosoma aureum
KEGG pathway spib00525
Organism: Spirosoma aureum (Prokaryotes > Bacteria > Bacteroidota > Spirosoma)
The steps and any description are KEGG's general ones. This genome's genes are matched to them by orthology.
Class: Metabolism > Biosynthesis of other secondary metabolites

Reactions:
D-Glucose 1-phosphate => dTDP-glucose. dTTP + D-Glucose 1-phosphate <=> Diphosphate + dTDP-glucose (R02328, EC 2.7.7.24). Catalysed by glucose-1-phosphate thymidylyltransferase: rfbA (G8759_33930).
dTDP-glucose => dTDP-4-oxo-6-deoxy-D-glucose. dTDP-glucose <=> dTDP-4-oxo-6-deoxy-D-glucose + H2O (R06513, EC 4.2.1.46). Catalysed by dTDP-glucose 4,6-dehydratase: rfbB (G8759_33925), G8759_08045.

Compounds on the reference map, across all species:
D-Glucose 1-phosphate; dTDP-glucose; dTDP-4-amino-4,6-dideoxy-D-glucose; Acarbose; dTDP-4-oxo-6-deoxy-D-glucose; Validamycin A; 2-epi-5-epi-Valiolone; 2-epi-5-epi-Valiolone 7-phosphate; 5-epi-Valiolone 7-phosphate; 5-epi-Valiolone; 2-Keto-5-epi-valiolone; Valienone; Valienone 7-phosphate; Salbostatin; Cetoniacytone A; Validoxylamine A; alpha-D-Sedoheptulopyranose 7-phosphate; Acarbose 7IV-phosphate; 5-epi-Valiolol 7-phosphate; 1-epi-Valienol 7-phosphate; 1,7-Diphospho-1-epi-valienol; NDP-1-epi-valienol 7-phosphate; dTDP-acarviose-7-phosphate; 1-epi-Valienol 1-phosphate; NDP-1-epi-valienol; Salbostatin 6'-phosphate; Validamine 7-phosphate; Validone 7-phosphate; Validoxylamine A 7'-phosphate; 2-Amino-5-epi-valiolone; 2-Aminovalienone; Cetoniacytone B; Validamycin B; Valienol 1-phosphate; GDP-valienol; Valienol 7-phosphate

Related pathways:
Pentose phosphate pathway; Amino sugar and nucleotide sugar metabolism
